Sulfur metabolism - Trametes versicolor
KEGG pathway tvs00920
Organism: Trametes versicolor (Eukaryotes > Fungi > Basidiomycetes > Agaricomycetes)
The steps and any description are KEGG's general ones. This genome's genes are matched to them by orthology.
Only part of this genome's gene assignments is listed here.
Class: Metabolism > Energy metabolism

[Assimilatory sulfate reduction, sulfate => H2S (module M00176, complete in this genome)]
(1) Sulfate <=> Adenylyl sulfate. ATP + Sulfate <=> Diphosphate + Adenylyl sulfate (R00529, EC 2.7.7.4). Catalysed by sulfate adenylyltransferase: TRAVEDRAFT_26633.
(2) Adenylyl sulfate => 3'-Phosphoadenylyl sulfate. ATP + Adenylyl sulfate <=> ADP + 3'-Phosphoadenylyl sulfate (R00509, EC 2.7.1.25). Catalysed by adenylylsulfate kinase: TRAVEDRAFT_26376.
(3) 3'-Phosphoadenylyl sulfate => Sulfite. Reaction R02021.
(4) Sulfite <=> Hydrogen sulfide. Reaction R00858 or R00859.

[Further reactions]
- O-Acetyl-L-serine + Hydrogen sulfide => L-Cysteine. O-Acetyl-L-serine + Hydrogen sulfide <=> L-Cysteine + Acetate (R00897, EC 2.5.1.47). Catalysed by cysteine synthase: TRAVEDRAFT_26407, TRAVEDRAFT_56075; O-acetylhomoserine/O-acetylserine sulfhydrylase: TRAVEDRAFT_24316, TRAVEDRAFT_53371, TRAVEDRAFT_61195.
- Sulfate <=> Adenylyl sulfate. ADP + Sulfate <=> Orthophosphate + Adenylyl sulfate (R00530, EC 2.7.7.5). Catalysed by sulfate adenylyltransferase (ADP) / adenylylsulfatase: TRAVEDRAFT_126380.
- Adenylyl sulfate => Sulfate. Adenylyl sulfate + H2O <=> AMP + Sulfate (R00531, EC 3.6.2.1). Catalysed by sulfate adenylyltransferase (ADP) / adenylylsulfatase: TRAVEDRAFT_126380.
- 3'-Phosphoadenylyl sulfate => Adenylyl sulfate. 3'-Phosphoadenylyl sulfate + H2O <=> Adenylyl sulfate + Orthophosphate (R00508, EC 3.1.3.7). Catalysed by 3'(2'), 5'-bisphosphate nucleotidase: TRAVEDRAFT_134691.
- O-Succinyl-L-homoserine + Hydrogen sulfide => Succinate + L-Homocysteine. O-Succinyl-L-homoserine + Hydrogen sulfide <=> L-Homocysteine + Succinate (R01288, EC 2.5.1.48). Catalysed by cystathionine gamma-synthase: TRAVEDRAFT_142870, TRAVEDRAFT_153079.
- Thiosulfate => Sulfite. Thiosulfate + Cyanide ion <=> Sulfite + Thiocyanate (R01931, EC 2.8.1.1). Catalysed by thiosulfate/3-mercaptopyruvate sulfurtransferase: TRAVEDRAFT_33615.
- L-Homoserine => O-Succinyl-L-homoserine. Succinyl-CoA + L-Homoserine <=> CoA + O-Succinyl-L-homoserine (R01777, EC 2.3.1.46). Catalysed by homoserine O-acetyltransferase/O-succinyltransferase: TRAVEDRAFT_149725.

[Modules complete in this genome]
- Assimilatory sulfate reduction, sulfate => H2S (M00176)
